One subsystem of EMBL GEMs Brachyspira hyodysenteriae ATCC 27164 B 78, a genome-scale metabolic model of Brachyspira hyodysenteriae ATCC 27164 B 78: 3 reactions and 2 genes.
The model file names no subsystems; reactions are grouped by the subsystem or pathway that their identifiers have in BiGG, VMH, KEGG or MetaCyc, so a group may be only a fragment of its pathway.

reaction | equation | compartment | EC | gene rule | PMID
2 Methylprop 2 enoyl CoA  2 Methylbut 2 enoyl CoA | H2O + Trans-2-Methylbut-2-enoyl-CoA ⇌ (S)-3-Hydroxy-2-methylbutyryl-CoA | cytosol | 4.2.1.17 | BHYOB78_RS04755 [WP_012669667_1] | -
3 hydroxyacyl CoA dehydrogenase  2 Methylacetoacetyl CoA | NAD+ + (S)-3-Hydroxy-2-methylbutyryl-CoA ⇌ H+ + NADH + 2-Methyl-3-acetoacetyl-CoA | cytosol | 1.1.1.35 | - | -
2-Methylacetyl-CoA thiolase | CoA + 2-Methyl-3-acetoacetyl-CoA → Acetyl-CoA + Propanoyl-CoA | cytosol | 2.3.1.9 | BHYOB78_RS12700 [WP_020064706_1] | -

Subsystem: Valine, leucine and isoleucine degradation